# Cell wall organisation > Casparian strip formation

Organism: Setaria viridis
Source: MapMan bin assignment (PLAZA 5.0)

Cell wall organisation > Casparian strip formation > regulatory protein (MYB36) (2):
LOC117845554, LOC117861174

Cell wall organisation > Casparian strip formation > regulatory protein (ESB1) (2):
LOC117837878 LOC117856951

Cell wall organisation > Casparian strip formation > lignin polymerization scaffold protein (CASP) (5):
LOC117849714, LOC117851730, LOC117860517, LOC117864712, LOC117865180

Identifier: 21.10
Parent bin: Cell wall organisation
Child terms with annotated genes: Cell wall organisation > Casparian strip formation > regulatory protein (MYB36) (2); Cell wall organisation > Casparian strip formation > regulatory protein (ESB1) (2); Cell wall organisation > Casparian strip formation > lignin polymerization scaffold protein (CASP) (5)
